# Thiamine metabolism - Streptomyces formicae
KEGG pathway sfk00730
Organism: Streptomyces formicae (Prokaryotes > Bacteria > Actinomycetota > Streptomyces)
Genes are placed on KEGG's reference pathway by orthology. The organism may not use every step.
Class: Metabolism > Metabolism of cofactors and vitamins

[Thiamine biosynthesis, prokaryotes, AIR (+ DXP/glycine) => TMP/TPP (module M00895, partly present)]
(1) Sulfur-carrier protein => Adenylyl-[sulfur-carrier protein]. Reaction R07459. No gene is listed for this step.
(2) Adenylyl-[sulfur-carrier protein] => Thiocarboxy-[sulfur-carrier protein]. Reaction R07461. No gene is listed for this step.
(3) New starting compound: Glycine => Iminoglycine. Glycine + Oxygen <=> Iminoglycine + Hydrogen peroxide (R07463, EC 1.4.3.19). Catalysed by glycine oxidase: KY5_2090.
(4) 1-Deoxy-D-xylulose 5-phosphate + Iminoglycine + Thiocarboxy-[sulfur-carrier protein] => 2-[(2R,5Z)-2-Carboxy-4-methylthiazol-5(2H)-ylidene]ethyl phosphate. 1-Deoxy-D-xylulose 5-phosphate + Iminoglycine + Thiocarboxy-[sulfur-carrier protein] <=> 2-[(2R,5Z)-2-Carboxy-4-methylthiazol-5(2H)-ylidene]ethyl phosphate + Sulfur-carrier protein + 2 H2O (R10247, EC 2.8.1.10). Catalysed by thiazole synthase: KY5_2092.
(5) 2-[(2R,5Z)-2-Carboxy-4-methylthiazol-5(2H)-ylidene]ethyl phosphate => 2-(2-Carboxy-4-methylthiazol-5-yl)ethyl phosphate. Reaction R09977. No gene is listed for this step.
(6) New starting compound: Aminoimidazole ribotide => 4-Amino-2-methyl-5-(phosphooxymethyl)pyrimidine. Aminoimidazole ribotide + S-Adenosyl-L-methionine <=> 4-Amino-2-methyl-5-(phosphooxymethyl)pyrimidine + 5'-Deoxyadenosine + L-Methionine + Formate + CO (R03472, EC 4.1.99.17). Catalysed by phosphomethylpyrimidine synthase: KY5_4011c.
(7) 4-Amino-2-methyl-5-(phosphooxymethyl)pyrimidine => 4-Amino-5-hydroxymethyl-2-methylpyrimidine diphosphate. ATP + 4-Amino-2-methyl-5-(phosphooxymethyl)pyrimidine <=> ADP + 4-Amino-5-hydroxymethyl-2-methylpyrimidine diphosphate (R04509, EC 2.7.4.7). Catalysed by hydroxymethylpyrimidine/phosphomethylpyrimidine kinase: KY5_5742.
(8) 4-Amino-5-hydroxymethyl-2-methylpyrimidine diphosphate + 2-(2-Carboxy-4-methylthiazol-5-yl)ethyl phosphate => Thiamin monophosphate. 4-Amino-5-hydroxymethyl-2-methylpyrimidine diphosphate + 2-(2-Carboxy-4-methylthiazol-5-yl)ethyl phosphate <=> Thiamin monophosphate + Diphosphate + CO2 (R10712, EC 2.5.1.3). Catalysed by thiamine-phosphate pyrophosphorylase: KY5_2087c.
(9) Thiamin monophosphate => Thiamin diphosphate. ATP + Thiamin monophosphate <=> ADP + Thiamin diphosphate (R00617, EC 2.7.4.16). Catalysed by thiamine-monophosphate kinase: KY5_5741.

[Thiamine salvage pathway, HMP/HET => TMP (module M00899, partly present)]
(1) 5-(2-Hydroxyethyl)-4-methylthiazole => 4-Methyl-5-(2-phosphooxyethyl)thiazole. Reaction R04448. No gene is listed for this step.
(2) New starting compound: 4-Amino-5-hydroxymethyl-2-methylpyrimidine => 4-Amino-2-methyl-5-(phosphooxymethyl)pyrimidine. ATP + 4-Amino-5-hydroxymethyl-2-methylpyrimidine <=> ADP + 4-Amino-2-methyl-5-(phosphooxymethyl)pyrimidine (R03471, EC 2.7.1.49). Catalysed by hydroxymethylpyrimidine/phosphomethylpyrimidine kinase: KY5_5742.
(3) 4-Amino-2-methyl-5-(phosphooxymethyl)pyrimidine => 4-Amino-5-hydroxymethyl-2-methylpyrimidine diphosphate. Reaction R04509 (KY5_5742), as in step 7 of module M00895.
(4) 4-Amino-5-hydroxymethyl-2-methylpyrimidine diphosphate + 4-Methyl-5-(2-phosphooxyethyl)thiazole => Thiamin monophosphate. 4-Amino-5-hydroxymethyl-2-methylpyrimidine diphosphate + 4-Methyl-5-(2-phosphooxyethyl)thiazole <=> Diphosphate + Thiamin monophosphate (R03223, EC 2.5.1.3). Catalysed by thiamine-phosphate pyrophosphorylase: KY5_2087c.

[Further reactions]
* Thiamin monophosphate => Thiamine. Thiamin monophosphate + H2O <=> Thiamine + Orthophosphate (R02135, EC 3.1.3.1, 3.1.3.100). Catalysed by alkaline phosphatase: KY5_4199c; ribosome biogenesis GTPase / thiamine phosphate phosphatase: KY5_5337c, KY5_6379.
* Thiamin diphosphate => Thiamin monophosphate. Thiamin diphosphate + H2O <=> Thiamin monophosphate + Orthophosphate (R00615, EC 3.6.1.-). Catalysed by ribosome biogenesis GTPase / thiamine phosphate phosphatase: KY5_5337c, KY5_6379.
* Thiamin diphosphate => Thiamin triphosphate. Thiamin diphosphate + ADP <=> Thiamin triphosphate + AMP (R11319, EC 2.7.4.3). Catalysed by adenylate kinase: KY5_4816.
* D-Glyceraldehyde 3-phosphate + Pyruvate => 1-Deoxy-D-xylulose 5-phosphate. Pyruvate + D-Glyceraldehyde 3-phosphate <=> 1-Deoxy-D-xylulose 5-phosphate + CO2 (R05636, EC 2.2.1.7). Catalysed by 1-deoxy-D-xylulose-5-phosphate synthase: KY5_6186, KY5_7141.
* [Enzyme]-cysteine + L-Cysteine => [Enzyme]-S-sulfanylcysteine. [Enzyme]-cysteine + L-Cysteine <=> [Enzyme]-S-sulfanylcysteine + L-Alanine (R07460, EC 2.8.1.7). Catalysed by cysteine desulfurase: KY5_2142, KY5_5643.
